Pathway: Nicotinate and nicotinamide metabolism - Shigella sonnei Ss046
KEGG pathway ssn00760
Organism: Shigella sonnei Ss046 (Prokaryotes > Bacteria > Enterobacteria > Shigella)
Derived from the reference map by orthology, which does not show that the pathway is active here.
Class: Metabolism > Metabolism of cofactors and vitamins

## NAD biosynthesis, aspartate => quinolinate => NAD (module M00115, partly present)
1. L-Aspartate => Iminoaspartate. Reaction R00481 or R07410 or R07407. No gene is listed for this step.
2. Iminoaspartate => Quinolinate. Reaction R04292. No gene is listed for this step.
3. Quinolinate => Nicotinate D-ribonucleotide. Nicotinate D-ribonucleotide + Diphosphate + CO2 <=> Quinolinate + 5-Phospho-alpha-D-ribose 1-diphosphate (R03348, EC 2.4.2.19). Catalysed by nicotinate-nucleotide pyrophosphorylase (carboxylating): nadC (SSON_0117).
4. Nicotinate D-ribonucleotide <=> Deamino-NAD+. ATP + Nicotinate D-ribonucleotide <=> Diphosphate + Deamino-NAD+ (R03005, EC 2.7.7.1, 2.7.7.18). Catalysed by nicotinate-nucleotide adenylyltransferase: ybeN (SSON_0593); HTH-type transcriptional regulator, transcriptional repressor of NAD biosynthesis genes: nadR (SSON_4540).
5. Deamino-NAD+ => NAD+. ATP + Deamino-NAD+ + Ammonia <=> AMP + Diphosphate + NAD+ (R00189, EC 6.3.1.5). Catalysed by NAD+ synthase: nadE (SSON_1418).

## Further reactions
  Succinate semialdehyde => Succinate. Succinate semialdehyde + NAD+ + H2O <=> Succinate + NADH + H+ (R00713, EC 1.2.1.16, 1.2.1.24). Catalysed by succinate-semialdehyde dehydrogenase / glutarate-semialdehyde dehydrogenase: gabD (SSON_2805); succinate-semialdehyde dehydrogenase: SSON_1603.
  Succinate semialdehyde => Succinate. Succinate semialdehyde + NADP+ + H2O <=> Succinate + NADPH + H+ (R00714, EC 1.2.1.16, 1.2.1.79). Catalysed by succinate-semialdehyde dehydrogenase / glutarate-semialdehyde dehydrogenase: gabD; succinate-semialdehyde dehydrogenase: SSON_1603.
  Nicotinate D-ribonucleotide <=> Nicotinate. Nicotinate D-ribonucleotide + Diphosphate + ADP + Orthophosphate <=> Nicotinate + 5-Phospho-alpha-D-ribose 1-diphosphate + ATP + H2O + H+ (R01724, EC 6.3.4.21). Catalysed by nicotinate phosphoribosyltransferase: pncB (SSON_0934).
  Nicotinate D-ribonucleotide => Nicotinate D-ribonucleoside. Nicotinate D-ribonucleotide + H2O <=> Nicotinate D-ribonucleoside + Orthophosphate (R03346, EC 3.1.3.5). Catalysed by 5'-nucleotidase: nagD (SSON_0629); 5'/3'-nucleotidase: surE (SSON_2892); 5'-nucleotidase / UDP-sugar diphosphatase: ushA (SSON_P147), ushA (SSON_0469).
  Nicotinate D-ribonucleoside <=> Nicotinate. Nicotinate D-ribonucleoside + Orthophosphate <=> Nicotinate + alpha-D-Ribose 1-phosphate + H+ (R02295, EC 2.4.2.1). Catalysed by purine-nucleoside phosphorylase: deoD (SSON_4535).
  Deamino-NAD+ => Nicotinate D-ribonucleotide. Deamino-NAD+ + H2O <=> AMP + Nicotinate D-ribonucleotide (R03004, EC 3.6.1.22, 3.6.1.9). Catalysed by NAD+ diphosphatase: yjaD (SSON_4169); nucleoside triphosphate diphosphatase: mazG (SSON_2938).
  Nicotinamide => Nicotinate. Nicotinamide + H2O <=> Nicotinate + Ammonia (R01268, EC 3.5.1.19). Catalysed by nicotinamidase/pyrazinamidase: ydjB (SSON_1387).
  NAD+ => Nicotinamide D-ribonucleotide. NAD+ + H2O <=> AMP + Nicotinamide D-ribonucleotide (R00103, EC 3.6.1.22, 3.6.1.9). Catalysed by NAD+ diphosphatase: yjaD; nucleoside triphosphate diphosphatase: mazG.
  Nicotinamide D-ribonucleotide <=> NAD+. ATP + Nicotinamide D-ribonucleotide <=> Diphosphate + NAD+ (R00137, EC 2.7.7.1, 2.7.7.18). Catalysed by nicotinate-nucleotide adenylyltransferase: ybeN; HTH-type transcriptional regulator, transcriptional repressor of NAD biosynthesis genes: nadR.
  NAD+ => NADP+. ATP + NAD+ <=> ADP + NADP+ (R00104, EC 2.7.1.23). Catalysed by NAD+ kinase: yfjB (SSON_2771).
  NAD+ <=> NADP+. NADPH + NAD+ <=> NADP+ + NADH (R00112, EC 1.6.1.1). Catalysed by NAD(P) transhydrogenase: udhA (SSON_4135).
  NAD+ => Nicotinamide. NAD+ + Histone N6-acetyl-L-lysine + H2O <=> Nicotinamide + Histone-L-lysine + O-Acetyl-ADP-ribose + H+ (R10633, EC 2.3.1.286). Catalysed by NAD-dependent protein deacetylase/lipoamidase: cobB (SSON_1140).
  NAD+ => Nicotinamide. NAD+ + Protein N6-acetyl-L-lysine + H2O <=> Nicotinamide + Protein lysine + O-Acetyl-ADP-ribose + H+ (R10634, EC 2.3.1.286). Catalysed by NAD-dependent protein deacetylase/lipoamidase: cobB.
  NAD+ <=> NADP+. NADPH + NAD+ + H+ <=> NADP+ + NADH + H+ (R13176, EC 7.1.1.1). Catalysed by proton-translocating NAD(P)+ transhydrogenase subunit alpha: pntA (SSON_1557); proton-translocating NAD(P)+ transhydrogenase subunit beta: pntB (SSON_1558).
  Nicotinamide D-ribonucleotide => Nicotinate D-ribonucleotide. Nicotinamide D-ribonucleotide + H2O <=> Nicotinate D-ribonucleotide + Ammonia (R02322, EC 3.5.1.42). Catalysed by nicotinamide-nucleotide amidase: ygaD (SSON_2844).
  Nicotinamide D-ribonucleotide => Nicotinamide-beta-riboside. Nicotinamide D-ribonucleotide + H2O <=> Nicotinamide-beta-riboside + Orthophosphate (R02323, EC 3.1.3.5). Catalysed by 5'-nucleotidase: nagD; 5'/3'-nucleotidase: surE; 5'-nucleotidase / UDP-sugar diphosphatase: ushA.
  Nicotinamide-beta-riboside <=> Nicotinamide. Nicotinamide-beta-riboside + Orthophosphate <=> Nicotinamide + alpha-D-Ribose 1-phosphate (R02294, EC 2.4.2.1). Catalysed by purine-nucleoside phosphorylase: deoD.
  Nicotinamide-beta-riboside => Nicotinamide D-ribonucleotide. ATP + Nicotinamide-beta-riboside <=> ADP + Nicotinamide D-ribonucleotide (R02324, EC 2.7.1.22). Catalysed by HTH-type transcriptional regulator, transcriptional repressor of NAD biosynthesis genes: nadR.
